EMBL GEMs Pseudoalteromonas luteoviolacea S4054249: Murein Biosynthesis
Organism: Pseudoalteromonas luteoviolacea S4054249
12 reactions and 7 genes.
The model file names no subsystems; reactions are grouped by the subsystem or pathway that their identifiers have in BiGG, VMH, KEGG or MetaCyc, so a group may be only a fragment of its pathway.

reaction | equation | compartment | EC | gene rule | PMID
Murein D,D-carboxypeptidase (murein5p3p) (periplasm) | H2O + Two linked disacharide pentapeptide and tripeptide murein units (uncrosslinked, middle of chain) => D-Alanine + Two linked disacharide tetrapeptide and tripeptide murein units (uncrosslinked, middle of chain) | periplasm | 3.4.16.4 | WP_046356657.1 | -
Murein L,D-carboxypeptidase (murein4p3p) (periplasm) | H2O + Two linked disacharide tetrapeptide and tripeptide murein units (uncrosslinked, middle of chain) => D-Alanine + Two linked disacharide tripeptide murein units (uncrosslinked, middle of chain) | periplasm | 3.4.17.13 | - | -
Murein polymerizing transglycosylase | 2 Undecaprenyl-diphospho-N-acetylmuramoyl-(N-acetylglucosamine)-L-ala-D-glu-meso-2,6-diaminopimeloyl-D-ala-D-ala [cytosol] => 2 H+ [cytosol] + 2 Undecaprenyl diphosphate [cytosol] + Two linked disacharide pentapeptide murein units (uncrosslinked, middle of chain) [periplasm] | several | - | WP_046354418.1 or WP_046358384.1 or WP_052961027.1 or (WP_046354418.1 and WP_080928282.1) or (WP_046358384.1 and WP_080928282.1) or (WP_052961027.1 and WP_080928282.1) | -
Murein crosslinking transpeptidase 1A:(A2pm->D-ala) (periplasm) | Two linked disacharide pentapeptide murein units (uncrosslinked, middle of chain) => D-Alanine + Two disacharide linked murein units, pentapeptide crosslinked tetrapeptide (A2pm->D-ala) (middle of chain) | periplasm | - | WP_046354418.1 or WP_046355747.1 or WP_046356654.1 or WP_046358384.1 | -
Murein D,D-carboxypeptidase (murein5px4p) (periplasm) | H2O + Two disacharide linked murein units, pentapeptide crosslinked tetrapeptide (A2pm->D-ala) (middle of chain) => D-Alanine + Two disacharide linked murein units, tetrapeptide corsslinked tetrapeptide (A2pm->D-ala) (middle of chain) | periplasm | 3.4.16.4 | WP_046356657.1 | -
Murein crosslinking transpeptidase 1B:(A2pm->A2pm) (periplasm) | Two linked disacharide pentapeptide murein units (uncrosslinked, middle of chain) => D-Alanyl-D-alanine + Two disacharide linked murein units, pentapeptide corsslinked tripeptide (A2pm->A2pm) (middle of chain) | periplasm | - | WP_046354418.1 or WP_046358384.1 | -
Murein D,D-carboxypeptidase (murein5p5p) (periplasm) | H2O + Two linked disacharide pentapeptide murein units (uncrosslinked, middle of chain) => D-Alanine + Two linked disacharide pentapeptide and tetrapeptide murein units (uncrosslinked, middle of chain) | periplasm | 3.4.16.4 | WP_046356657.1 | -
Murein D,D-carboxypeptidase (murein5p4p) (periplasm) | H2O + Two linked disacharide pentapeptide and tetrapeptide murein units (uncrosslinked, middle of chain) => D-Alanine + Two linked disacharide tetrapeptide murein units (uncrosslinked, middle of chain) | periplasm | 3.4.16.4 | WP_046356657.1 | -
Murein L,D-carboxypeptidase (murein4p4p) (periplasm) | H2O + Two linked disacharide tetrapeptide murein units (uncrosslinked, middle of chain) => D-Alanine + Two linked disacharide tetrapeptide and tripeptide murein units (uncrosslinked, middle of chain) | periplasm | 3.4.17.13 | - | -
Murein polymerizing transglycosylase 2 (three linked units) | Undecaprenyl-diphospho-N-acetylmuramoyl-(N-acetylglucosamine)-L-ala-D-glu-meso-2,6-diaminopimeloyl-D-ala-D-ala [cytosol] + Two linked disacharide pentapeptide murein units (uncrosslinked, middle of chain) [periplasm] => H+ [cytosol] + Undecaprenyl diphosphate [cytosol] + Three linked disacharide pentapeptide murein units (uncrosslinked, middle of chain) [periplasm] | several | - | WP_046354418.1 or WP_046358384.1 or WP_052961027.1 or (WP_046354418.1 and WP_080928282.1) or (WP_046358384.1 and WP_080928282.1) or (WP_052961027.1 and WP_080928282.1) | -
Murein crosslinking transpeptidase 1A:(A2pm->D-ala) (periplasm) | Three linked disacharide pentapeptide murein units (uncrosslinked, middle of chain) => 2 D-Alanine + Three disacharide linked murein units (pentapeptide crosslinked tetrapeptide (A2pm->D-ala) tetrapeptide corsslinked tetrapeptide (A2pm->D-ala)) (middle of chain) | periplasm | - | WP_046354418.1 or WP_046355747.1 or WP_046356654.1 or WP_046358384.1 | -
Murein D,D-carboxypeptidase (murein5px4px4p) (periplasm) | H2O + Three disacharide linked murein units (pentapeptide crosslinked tetrapeptide (A2pm->D-ala) tetrapeptide corsslinked tetrapeptide (A2pm->D-ala)) (middle of chain) => D-Alanine + Three disacharide linked murein units (tetrapeptide crosslinked tetrapeptide (A2pm->D-ala) & tetrapeptide corsslinked tetrapeptide (A2pm->D-ala)) (middle of chain) | periplasm | 3.4.16.4 | WP_046356657.1 | -